Organism: Homo sapiens

Components:
1. LPL (Lipoprotein lipase, UniProt P06858)
2. XDH (Xanthine dehydrogenase/oxidase, UniProt P47989)
3. MTRFR (Mitochondrial translation release factor in rescue, UniProt Q9H3J6)
4. HEMK1 (MTRF1L release factor glutamine methyltransferase, UniProt Q9Y5R4)

hu.MAP: huMAP3_09112.1
Evidence: machine learning method evidence used in automatic assertion (ECO:0008004)

Complex: Predicted complex HEMK1-LPL-MTRFR-XDH
Complex Portal accession: CPX-21358